# Protein biosynthesis > translation initiation > Pre-Initiation Complex (PIC) module > eIF2 Met-tRNA binding factor activity > eIF2 Met-tRNA binding factor complex > component eIF2-gamma

Organism: Solanum lycopersicum
Source: MapMan bin assignment (PLAZA 5.0)

Genes assigned to this bin (3):
- LOC101262400 (eukaryotic translation initiation factor 2 subunit gamma)
- LOC101256915 (eukaryotic translation initiation factor 2 subunit gamma-like)
- LOC101244374 (eukaryotic translation initiation factor 2 subunit gamma)

Identifier: 17.4.1.2.1.3
Parent bin: Protein biosynthesis > translation initiation > Pre-Initiation Complex (PIC) module > eIF2 Met-tRNA binding factor activity > eIF2 Met-tRNA binding factor complex
